Complex: Predicted complex DDIAS-PPIAL4C-SERPINB9-ST3GAL3 and others
Organism: Homo sapiens
Complex Portal accession: CPX-14395

Components:
1. PPIAL4C (Peptidyl-prolyl cis-trans isomerase A-like 4C, UniProt A0A0B4J2A2)
2. SERPINB9 (Serpin B9, UniProt P50453)
3. ST3GAL3 (CMP-N-acetylneuraminate-beta-1,4-galactoside alpha-2,3-sialyltransferase, UniProt Q11203)
4. TESK1 (Dual specificity testis-specific protein kinase 1, UniProt Q15569)
5. DDIAS (DNA damage-induced apoptosis suppressor protein, UniProt Q8IXT1)
6. TIMD4 (T-cell immunoglobulin and mucin domain-containing protein 4, UniProt Q96H15)

hu.MAP: huMAP3_12332.1
Evidence: machine learning method evidence used in automatic assertion (ECO:0008004)